# Protein homeostasis > protein quality control > Hsp90 chaperone system > Hsp90-co-chaperone (SGT1)

Organism: Beta vulgaris
Source: MapMan bin assignment (PLAZA 5.0)

Genes assigned to this bin (1):
- EL10Ac3g05391

Identifier: 19.1.6.3
Parent bin: Protein homeostasis > protein quality control > Hsp90 chaperone system
